Organism: Vallitalea pronyensis. Proteins placed by automatic annotation (unreviewed entries).

Sub-pathway: isopentenyl diphosphate from 1-deoxy-D-xylulose 5-phosphate
Step 1 of 6: 1-deoxy-D-xylulose-5-phosphate reductoisomerase (EC 1.1.1.267). Genes: dxr (HZI73_13620, A0A8J8SGY0)
  2-C-methyl-D-erythritol 4-phosphate + NADP(+) = 1-deoxy-D-xylulose 5-phosphate + NADPH + H(+) [RHEA:13717]
Step 2 of 6: 2-C-methyl-D-erythritol 4-phosphate cytidylyltransferase (EC 2.7.7.60). Genes: ispD (HZI73_22615, A0A8J8MNZ7)
  2-C-methyl-D-erythritol 4-phosphate + CTP + H(+) = 4-CDP-2-C-methyl-D-erythritol + diphosphate [RHEA:13429]
Step 3 of 6: 4-(cytidine 5'-diphospho)-2-C-methyl-D-erythritol kinase (EC 2.7.1.148). Genes: ispE (HZI73_03430, A0A8J8MHG7)
  4-CDP-2-C-methyl-D-erythritol + ATP = 4-CDP-2-C-methyl-D-erythritol 2-phosphate + ADP + H(+) [RHEA:18437]
Step 4 of 6: 2-C-methyl-D-erythritol 2,4-cyclodiphosphate synthase (EC 4.6.1.12). Genes: ispF (HZI73_10480, A0A8J8SGU8)
  4-CDP-2-C-methyl-D-erythritol 2-phosphate = 2-C-methyl-D-erythritol 2,4-cyclic diphosphate + CMP [RHEA:23864]
Step 5 of 6: (E)-4-hydroxy-3-methylbut-2-enyl-diphosphate synthase (flavodoxin) (EC 1.17.7.3). Genes: ispG (HZI73_13630, A0A8J8SHC2)
  (2E)-4-hydroxy-3-methylbut-2-enyl diphosphate + oxidized [flavodoxin] + H2O + 2 H(+) = 2-C-methyl-D-erythritol 2,4-cyclic diphosphate + reduced [flavodoxin] [RHEA:43604]
Step 6 of 6: 4-hydroxy-3-methylbut-2-enyl diphosphate reductase (EC 1.17.7.4). Genes: ispH (HZI73_12735, A0A8J8SH61)
  dimethylallyl diphosphate + 2 oxidized [2Fe-2S]-[ferredoxin] + H2O = (2E)-4-hydroxy-3-methylbut-2-enyl diphosphate + 2 reduced [2Fe-2S]-[ferredoxin] + 2 H(+) [RHEA:24825]
  isopentenyl diphosphate + 2 oxidized [2Fe-2S]-[ferredoxin] + H2O = (2E)-4-hydroxy-3-methylbut-2-enyl diphosphate + 2 reduced [2Fe-2S]-[ferredoxin] + 2 H(+) [RHEA:24488]

Pathway: isopentenyl diphosphate biosynthesis via DXP pathway (isoprenoid biosynthesis) in Vallitalea pronyensis.
